Drug metabolism - other enzymes - Scyliorhinus canicula (smaller spotted catshark)
KEGG pathway scau00983
Organism: Scyliorhinus canicula (smaller spotted catshark) (Eukaryotes > Animals > other Vertebrates > Cartilaginous fishes)
Projected from a reference pathway through KEGG orthologs, so not all of it need apply to this organism.
Class: Metabolism > Xenobiotics biodegradation and metabolism

Reactions:
- 5'-Deoxy-5-fluorocytidine => Doxifluridine (JP19/INN). 5'-Deoxy-5-fluorocytidine + H2O <=> 5'-Deoxy-5-fluorouridine + Ammonia (R08221, EC 3.5.4.5). Catalysed by cytidine deaminase: 119956559.
- Doxifluridine (JP19/INN) => Fluorouracil (JP19/USP/INN). 5'-Deoxy-5-fluorouridine + Orthophosphate <=> 5-FU + 5-Deoxyribose-1-phosphate (R08222, EC 2.4.2.4). Catalysed by thymidine phosphorylase: tymp (119973469).
- Fluorouracil (JP19/USP/INN) => 5,6-Dihydro-5-fluorouracil. 5-FU + NADPH + H+ <=> 5,6-Dihydro-5-fluorouracil + NADP+ (R08226, EC 1.3.1.2). Catalysed by dihydropyrimidine dehydrogenase (NADP+): 119964436.
- 5,6-Dihydro-5-fluorouracil => alpha-Fluoro-beta-ureidopropionic acid. 5,6-Dihydro-5-fluorouracil + H2O <=> alpha-Fluoro-beta-ureidopropionic acid (R08227, EC 3.5.2.2). Catalysed by dihydropyrimidinase: dpys (119972732).
- alpha-Fluoro-beta-ureidopropionic acid => alpha-Fluoro-beta-alanine. alpha-Fluoro-beta-ureidopropionic acid + H2O <=> alpha-Fluoro-beta-alanine + CO2 + Ammonia (R08228, EC 3.5.1.6). Catalysed by beta-ureidopropionase: upb1 (119964464).
- 5-Fluorouridine monophosphate => 5-Fluorouridine diphosphate. ATP + 5-Fluorouridine monophosphate <=> ADP + 5-Fluorouridine diphosphate (R11891, EC 2.7.4.14). Catalysed by UMP-CMP kinase: cmpk1 (119964613).
- 5-Fluorouridine diphosphate => 5-Fluorodeoxyuridine diphosphate. 5-Fluorodeoxyuridine diphosphate + Thioredoxin disulfide + H2O <=> 5-Fluorouridine diphosphate + Thioredoxin (R11893, EC 1.17.4.1). Catalysed by ribonucleoside-diphosphate reductase subunit M1: rrm1 (119977372); ribonucleoside-diphosphate reductase subunit M2: rrm2l (119967363), rrm2 (119967565).
- 5-Fluorodeoxyuridine diphosphate => 5-Fluorodeoxyuridine triphosphate. ATP + 5-Fluorodeoxyuridine diphosphate <=> ADP + 5-Fluorodeoxyuridine triphosphate (R11895, EC 2.7.4.6). Catalysed by nucleoside-diphosphate kinase: 119964933.
- 5-Fluorodeoxyuridine triphosphate => 5-Fluorodeoxyuridine monophosphate. 5-Fluorodeoxyuridine triphosphate + H2O <=> 5-Fluorodeoxyuridine monophosphate + Diphosphate (R11896, EC 3.6.1.23). Catalysed by dUTP diphosphatase: 119969219.
- 5-Fluorodeoxyuridine monophosphate => 5-Fluorodeoxyuridine diphosphate. ATP + 5-Fluorodeoxyuridine monophosphate <=> ADP + 5-Fluorodeoxyuridine diphosphate (R11892, EC 2.7.4.14). Catalysed by UMP-CMP kinase: cmpk1.
- 5-Fluorouridine diphosphate => 5-Fluorouridine triphosphate. ATP + 5-Fluorouridine diphosphate <=> ADP + 5-Fluorouridine triphosphate (R11894, EC 2.7.4.6). Catalysed by nucleoside-diphosphate kinase: 119964933.
- Fluorouracil (JP19/USP/INN) <=> Floxuridine (USP/INN). 5-FU + 2-Deoxy-D-ribose 1-phosphate <=> 5-Fluorodeoxyuridine + Orthophosphate (R08230, EC 2.4.2.4). Catalysed by thymidine phosphorylase: tymp.
- Floxuridine (USP/INN) => 5-Fluorodeoxyuridine monophosphate. 5-Fluorodeoxyuridine + ATP <=> 5-Fluorodeoxyuridine monophosphate + ADP (R08233, EC 2.7.1.21). Catalysed by thymidine kinase: tk1 (119953242), tk2 (119971083).
- Fluorouracil (JP19/USP/INN) => 5-Fluorouridine monophosphate. 5-FU + 5-Phospho-alpha-D-ribose 1-diphosphate <=> 5-Fluorouridine monophosphate + Diphosphate (R08231, EC 2.4.2.10). Catalysed by uridine monophosphate synthetase: umps (119961933).
- Mercaptopurine (INN) => 6-Thiourate. 6-Mercaptopurine + 2 H2O + 2 Oxygen <=> 6-Thiourate + 2 Hydrogen peroxide (R08235, EC 1.17.3.2). Catalysed by xanthine dehydrogenase/oxidase: xdh (119967018), 119970555.
- 6-Methylmercaptopurine => 6-Methylthiopurine 5'-monophosphate ribonucleotide. 6-Methylmercaptopurine + 5-Phospho-alpha-D-ribose 1-diphosphate <=> 6-Methylthiopurine 5'-monophosphate ribonucleotide + Diphosphate (R08238, EC 2.4.2.8). Catalysed by hypoxanthine phosphoribosyltransferase: hprt1 (119951957), hprt1l (119971092), 119977758.
- Mercaptopurine (INN) => 6-Thioinosine-5'-monophosphate. 6-Mercaptopurine + 5-Phospho-alpha-D-ribose 1-diphosphate <=> 6-Thioinosine-5'-monophosphate + Diphosphate (R08237, EC 2.4.2.8). Catalysed by hypoxanthine phosphoribosyltransferase: hprt1, hprt1l, 119977758.
- 6-Thioinosine-5'-monophosphate => 6-Thioxanthine 5'-monophosphate. 6-Thioinosine-5'-monophosphate + NAD+ + H2O <=> 6-Thioxanthine 5'-monophosphate + NADH + H+ (R08240, EC 1.1.1.205). Catalysed by IMP dehydrogenase: 119973480, 119973703.
- 6-Thioxanthine 5'-monophosphate => 6-Thioguanosine monophosphate. 6-Thioxanthine 5'-monophosphate + ATP + L-Glutamine + H2O <=> 6-Thioguanosine monophosphate + AMP + Diphosphate + L-Glutamate (R08244, EC 6.3.5.2). Catalysed by GMP synthase (glutamine-hydrolysing): gmps (119975526).
- 6-Mercaptopurine ribonucleoside triphosphate => 6-Thioinosine-5'-monophosphate. 6-Mercaptopurine ribonucleoside triphosphate + H2O <=> 6-Thioinosine-5'-monophosphate + Diphosphate (R08243, EC 3.6.1.66). Catalysed by XTP/dITP diphosphohydrolase: itpa (119964879).
- Tioguanine (INN) => 6-Thioguanosine monophosphate. Thioguanine + 5-Phospho-alpha-D-ribose 1-diphosphate <=> 6-Thioguanosine monophosphate + Diphosphate (R08245, EC 2.4.2.8). Catalysed by hypoxanthine phosphoribosyltransferase: hprt1, hprt1l, 119977758.
- Isoniazid (JP19/USP/INN) => N-Acetylisoniazid. Acetyl-CoA + Isoniazid <=> CoA + N-Acetylisoniazid (R08248, EC 2.3.1.5). Catalysed by arylamine N-acetyltransferase: 119950900.
- Acetylhydrazine => N,N'-Diacetylhydrazine. Acetyl-CoA + Acetylhydrazine <=> CoA + N,N'-Diacetylhydrazine (R08250, EC 2.3.1.5). Catalysed by arylamine N-acetyltransferase: 119950900.
- Hydrazine => Acetylhydrazine. Acetyl-CoA + Hydrazine <=> CoA + Acetylhydrazine (R11902, EC 2.3.1.5). Catalysed by arylamine N-acetyltransferase: 119950900.
- SN-38 => SN38 glucuronide. SN-38 + UDP-glucuronate <=> SN38 glucuronide + UDP (R08259, EC 2.4.1.17). Catalysed by glucuronosyltransferase: 119955911, 119959365, 119975061, 119975065, 119975094.
- SN38 glucuronide => SN-38. SN38 glucuronide + H2O <=> SN-38 + D-Glucuronate (R08260, EC 3.2.1.31). Catalysed by beta-glucuronidase: gusb (119974829).
- Isoniazid (JP19/USP/INN) => Isonicotinoyl radical. Isoniazid + Hydrogen peroxide <=> Isonicotinoyl radical + Diimine + 2 H2O (R11906, EC 1.11.2.2). Catalysed by myeloperoxidase: 119974324, 119974774.
